Methylglyoxal degradation in Izhakiella australiensis

Class: Secondary metabolite metabolism. Proteins placed by automatic annotation (unreviewed entries).

Sub-pathway: (R)-lactate from methylglyoxal
Step 1 of 2: lactoylglutathione lyase (EC 4.4.1.5). Genes: BTJ39_08475 (A0A1S8YNI6)
  (R)-S-lactoylglutathione = methylglyoxal + glutathione [RHEA:19069]
Step 2 of 2: hydroxyacylglutathione hydrolase (EC 3.1.2.6). Genes: gloB (BTJ39_22005, A0A1S8YBF2)
  an S-(2-hydroxyacyl)glutathione + H2O = a 2-hydroxy carboxylate + glutathione + H(+) [RHEA:21864]
